One carbon pool by folate - Arcobacter roscoffensis
KEGG pathway aros00670
Organism: Arcobacter roscoffensis (Prokaryotes > Bacteria > Campylobacterota > Arcobacter)
Derived from the reference map by orthology, which does not show that the pathway is active here.
Class: Metabolism > Metabolism of cofactors and vitamins

[C1-unit interconversion, prokaryotes (module M00140, partly present)]
(1) Tetrahydrofolate <=> 5,10-Methylenetetrahydrofolate. 5,10-Methylenetetrahydrofolate + Glycine + H2O <=> Tetrahydrofolate + L-Serine (R00945, EC 2.1.2.1). Catalysed by glycine hydroxymethyltransferase: NJU99_04275, NJU99_05975.
(2) 5,10-Methylenetetrahydrofolate <=> 5,10-Methenyltetrahydrofolate. 5,10-Methylenetetrahydrofolate + NADP+ <=> 5,10-Methenyltetrahydrofolate + NADPH (R01220, EC 1.5.1.5). Catalysed by methylenetetrahydrofolate dehydrogenase (NADP+) / methenyltetrahydrofolate cyclohydrolase: folD (NJU99_04195).
(3) 5,10-Methenyltetrahydrofolate <=> 10-Formyltetrahydrofolate. 5,10-Methenyltetrahydrofolate + H2O <=> 10-Formyltetrahydrofolate + H+ (R01655, EC 3.5.4.9). Catalysed by methylenetetrahydrofolate dehydrogenase (NADP+) / methenyltetrahydrofolate cyclohydrolase: folD.
(4) 10-Formyltetrahydrofolate <=> Tetrahydrofolate. Reaction R00943. No gene is listed for this step.

[Further reactions]
  L-Methionine => S-Adenosyl-L-methionine. Orthophosphate + Diphosphate + S-Adenosyl-L-methionine <=> ATP + L-Methionine + H2O (R00177, EC 2.5.1.6). Catalysed by S-adenosylmethionine synthetase: metK (NJU99_03020).
  5-Methyltetrahydrofolate <=> Tetrahydrofolate. 5-Methyltetrahydrofolate + L-Homocysteine <=> Tetrahydrofolate + L-Methionine (R00946, EC 2.1.1.13). Catalysed by 5-methyltetrahydrofolate--homocysteine methyltransferase: metH (NJU99_01010).
  5,10-Methylenetetrahydrofolate <=> Dihydrofolate. dUMP + 5,10-Methylenetetrahydrofolate <=> Dihydrofolate + dTMP (R02101, EC 2.1.1.45). Catalysed by thymidylate synthase: NJU99_12900.
  Dihydrofolate <=> Tetrahydrofolate. Tetrahydrofolate + NAD+ <=> Dihydrofolate + NADH + H+ (R00936, EC 1.5.1.3). Catalysed by dihydrofolate reductase: NJU99_12895.
  Dihydrofolate <=> Tetrahydrofolate. Tetrahydrofolate + NADP+ <=> Dihydrofolate + NADPH + H+ (R00939, EC 1.5.1.3). Catalysed by dihydrofolate reductase: NJU99_12895.
  Folinic acid => 5,10-Methenyltetrahydrofolate. ATP + Folinic acid + H+ <=> ADP + Orthophosphate + 5,10-Methenyltetrahydrofolate (R02301, EC 6.3.3.2). Catalysed by 5-formyltetrahydrofolate cyclo-ligase: NJU99_10045.
  5,10-Methenyltetrahydrofolate => Tetrahydrofolate. 5'-Phosphoribosylglycinamide + 5,10-Methenyltetrahydrofolate + H2O <=> 5'-Phosphoribosyl-N-formylglycinamide + Tetrahydrofolate (R04326, EC 2.1.2.2). Catalysed by phosphoribosylglycinamide formyltransferase 1: purN (NJU99_14880).
  10-Formyltetrahydrofolate => Tetrahydrofolate. 10-Formyltetrahydrofolate + H2O <=> Formate + Tetrahydrofolate (R00944, EC 3.5.1.10). Catalysed by formyltetrahydrofolate deformylase: purU (NJU99_08275).
  10-Formyltetrahydrofolate <=> Tetrahydrofolate. 10-Formyltetrahydrofolate + 5'-Phosphoribosylglycinamide <=> Tetrahydrofolate + 5'-Phosphoribosyl-N-formylglycinamide (R04325, EC 2.1.2.2). Catalysed by phosphoribosylglycinamide formyltransferase 1: purN.
  10-Formyltetrahydrofolate <=> Tetrahydrofolate. 10-Formyltetrahydrofolate + 1-(5'-Phosphoribosyl)-5-amino-4-imidazolecarboxamide <=> Tetrahydrofolate + 1-(5'-Phosphoribosyl)-5-formamido-4-imidazolecarboxamide (R04560, EC 2.1.2.3). Catalysed by phosphoribosylaminoimidazolecarboxamide formyltransferase / IMP cyclohydrolase: purH (NJU99_11485).
  Folate => Tetrahydrofolate. Tetrahydrofolate + 2 NAD+ <=> Folate + 2 NADH + 2 H+ (R00937, EC 1.5.1.3). Catalysed by dihydrofolate reductase: NJU99_12895.
  Folate => Tetrahydrofolate. Tetrahydrofolate + 2 NADP+ <=> Folate + 2 NADPH + 2 H+ (R00940, EC 1.5.1.3). Catalysed by dihydrofolate reductase: NJU99_12895.
  Folate <=> Dihydrofolate. Dihydrofolate + NAD+ <=> Folate + NADH + H+ (R02235, EC 1.5.1.3). Catalysed by dihydrofolate reductase: NJU99_12895.
  Folate <=> Dihydrofolate. Dihydrofolate + NADP+ <=> Folate + NADPH + H+ (R02236, EC 1.5.1.3). Catalysed by dihydrofolate reductase: NJU99_12895.

[Other genes on the map]
  lpdA (NJU99_11820): dihydrolipoyl dehydrogenase [K00382; EC 1.8.1.4]
